# Protein biosynthesis > ribosome biogenesis > small ribosomal subunit (SSU) > SSU processome > pre-40S ribosomal subunit nuclear assembly > assembly factor (UTP14)

Organism: Olea europaea
Source: MapMan bin assignment (PLAZA 5.0)

Genes assigned to this bin (3):
- Oeu000538.1
- Oeu000551.1
- Oeu028138.2

Identifier: 17.1.3.2.1.11
Parent bin: Protein biosynthesis > ribosome biogenesis > small ribosomal subunit (SSU) > SSU processome > pre-40S ribosomal subunit nuclear assembly
